Citric Acid Cycle in Aspergillus fumigatus
Subsystem of Fumigatus_GEM (panAsp-GEM), a genome-scale metabolic model of Aspergillus fumigatus. It holds 15 reactions and 17 genes.
The model file names no subsystems; reactions are grouped by the subsystem or pathway that their identifiers have in BiGG, VMH, KEGG or MetaCyc, so a group may be only a fragment of its pathway.

- phosphate + GDP + succinyl-CoA <-> CoA + succinate + GTP in the mitochondrion. Succinate:CoA ligase (GDP-forming) (EC 6.2.1.4), encoded by (AFUA_5G06130 or AFUA_1G10830) and (AFUA_4G00290 or AFUA_4G04520).
- citrate + ATP + CoA -> ADP + phosphate + acetyl-CoA + oxaloacetate in the cytoplasm. acetyl-CoA:oxaloacetate C-acetyltransferase [(pro-S)-carboxymethyl-forming, ADP-phosphorylating] (EC 2.3.3.8), encoded by AFUA_6G10650 and AFUA_6G10660.
- NADH + oxaloacetate -> (S)-malate + NAD(+) in the cytoplasm. (S)-malate:NAD+ oxidoreductase (EC 1.1.1.37, 1.1.1.299), encoded by AFUA_6G05210.
- acetyl-CoA + oxaloacetate + H2O -> citrate + CoA in the peroxisome. acetyl-CoA:oxaloacetate C-acetyltransferase (thioester-hydrolysing) (EC 2.3.3.1, 2.3.3.3, 2.3.3.16), encoded by AFUA_5G04230.
- oxaloacetate + H2O + acetyl-CoA -> citrate + CoA in the mitochondrion. acetyl-CoA:oxaloacetate C-acetyltransferase (thioester-hydrolysing) (EC 2.3.3.1, 2.3.3.3, 2.3.3.16), encoded by AFUA_2G15312 or AFUA_6G03590.
- citrate -> H2O + cis-aconitate in the mitochondrion. citrate hydro-lyase (cis-aconitate-forming) (EC 4.2.1.3), encoded by AFUA_6G12930.
- cis-aconitate + H2O <-> isocitrate in the mitochondrion. isocitrate hydro-lyase (cis-aconitate-forming) (EC 4.2.1.3), encoded by AFUA_6G12930.
- isocitrate + NAD(+) -> 2-oxoglutarate + NADH + CO2 in the mitochondrion. isocitrate:NAD+ oxidoreductase (decarboxylating) (EC 1.1.1.41, 1.1.1.286), encoded by AFUA_1G12800 and AFUA_6G06370.
- fumarate + H2O <-> (S)-malate in the mitochondrion. (S)-malate hydro-lyase (fumarate-forming) (EC 4.2.1.2), encoded by AFUA_6G02470.
- fumarate + FADH2 -> FAD + succinate in the cytoplasm. succinate:FAD oxidoreductase, encoded by AFUA_8G05530.
- fumarate + FADH2 -> FAD + succinate in the mitochondrion. succinate:FAD oxidoreductase, encoded by AFUA_8G05530.
- isocitrate + NADP(+) -> NADPH + CO2 + 2-oxoglutarate in the cytoplasm. Isocitrate:NADP+ oxidoreductase (decarboxylating) (EC 1.1.1.42), encoded by AFUA_3G08660.
- isocitrate + NADP(+) -> NADPH + CO2 + 2-oxoglutarate in the peroxisome. Isocitrate:NADP+ oxidoreductase (decarboxylating) (EC 1.1.1.42), encoded by AFUA_3G08660.
- NADH + oxaloacetate -> (S)-malate + NAD(+) in the mitochondrion. (S)-malate:NAD+ oxidoreductase (EC 1.1.1.37, 1.1.1.299), encoded by AFUA_7G05740.
- ADP + phosphate + succinyl-CoA -> ATP + CoA + succinate in the mitochondrion. Succinate:CoA ligase (ADP-forming) (EC 6.2.1.5), encoded by (AFUA_5G06130 or AFUA_1G10830) and (AFUA_4G00290 or AFUA_4G04520).

Genes: AFUA_5G06130, AFUA_1G10830, AFUA_4G00290, AFUA_4G04520, AFUA_6G10650, AFUA_6G10660, AFUA_6G12930, AFUA_5G04230, AFUA_2G15312, AFUA_6G03590, AFUA_6G02470, AFUA_8G05530, AFUA_1G12800, AFUA_6G06370, AFUA_3G08660, AFUA_6G05210, AFUA_7G05740